L-arabinose degradation via L-ribulose in Paenibacillus dendrobii

Class: Carbohydrate degradation. Proteins placed by automatic annotation (unreviewed entries).

Sub-pathway: D-xylulose 5-phosphate from L-arabinose (bacterial route)
Step 2 of 3: ribulokinase (EC 2.7.1.16). Genes: araB (GRF59_05010, A0A7X3LEW9)
  D-ribulose + ATP = D-ribulose 5-phosphate + ADP + H(+) [RHEA:17601]
  L-ribulose + ATP = L-ribulose 5-phosphate + ADP + H(+) [RHEA:22072]
